Pyridoxine 5'-phosphate biosynthesis in Brevundimonas viscosa

Class: Cofactor biosynthesis. Proteins placed by automatic annotation (unreviewed entries).

Sub-pathway: pyridoxine 5'-phosphate from D-erythrose 4-phosphate
Step 4 of 5: 4-hydroxythreonine-4-phosphate dehydrogenase (EC 1.1.1.262). Genes: pdxA (SAMN05192570_1121, A0A1I6PN49)
  4-(phosphooxy)-L-threonine + NAD(+) = 3-amino-2-oxopropyl phosphate + CO2 + NADH [RHEA:32275]
Step 5 of 5: pyridoxine 5'-phosphate synthase (EC 2.6.99.2). Genes: pdxJ (SAMN05192570_1457, A0A1I6Q0X6)
  3-amino-2-oxopropyl phosphate + 1-deoxy-D-xylulose 5-phosphate = pyridoxine 5'-phosphate + phosphate + 2 H2O + H(+) [RHEA:15265]
